Ethanolamine degradation in Bradyrhizobium nanningense

Class: Amine and polyamine degradation. Proteins placed by automatic annotation (unreviewed entries).

Member: ethanolamine ammonia-lyase (EC 4.3.1.7). Genes: eutC (XH99_06100, A0A4Q0SE57), eutB (XH99_06090, A0A4Q0SI67)
  ethanolamine = acetaldehyde + NH4(+) [RHEA:15313]
